Fatty acid biosynthesis - Ruania alkalisoli
KEGG pathway halt00061
Organism: Ruania alkalisoli (Prokaryotes > Bacteria > Actinomycetota > Ruania)
Genes are placed on KEGG's reference pathway by orthology. The organism may not use every step.
Class: Metabolism > Lipid metabolism

Fatty acid biosynthesis, initiation (module M00082, partly present):
1. Acetyl-CoA <=> Malonyl-CoA. ATP + Acetyl-CoA + HCO3- <=> ADP + Orthophosphate + Malonyl-CoA (R00742, EC 6.4.1.2). Catalysed by acetyl-CoA/propionyl-CoA/long-chain acyl-CoA carboxylase, biotin carboxylase, biotin carboxyl carrier protein: IM660_14375.
2. Malonyl-CoA => Malonyl-[acyl-carrier protein]. Malonyl-CoA + Acyl-carrier protein <=> CoA + Malonyl-[acyl-carrier protein] (R01626, EC 2.3.1.39). Catalysed by [acyl-carrier-protein] S-malonyltransferase: IM660_10785.
3. From the substrate of step 1: Acetyl-CoA => Acetyl-[acyl-carrier protein]. Reaction R01624. No gene is listed for this step.
4. Acetyl-[acyl-carrier protein] + Malonyl-[acyl-carrier protein] => Acetoacetyl-[acp]. Acetyl-[acyl-carrier protein] + Malonyl-[acyl-carrier protein] <=> Acetoacetyl-[acp] + CO2 + Acyl-carrier protein (R04355, EC 2.3.1.179). Catalysed by 3-oxoacyl-[acyl-carrier-protein] synthase II: IM660_10800.
- Alternative to steps 3-4: Acetyl-CoA + Malonyl-[acyl-carrier protein] => Acetoacetyl-[acp]. Acetyl-CoA + Malonyl-[acyl-carrier protein] <=> Acetoacetyl-[acp] + CoA + CO2 (R10707, EC 2.3.1.180). Catalysed by 3-oxoacyl-[acyl-carrier-protein] synthase III: IM660_17155, IM660_10790.

Further reactions:
- Acetoacetyl-[acp] <=> (3R)-3-Hydroxybutanoyl-[acyl-carrier protein]. (3R)-3-Hydroxybutanoyl-[acyl-carrier protein] + NADP+ <=> Acetoacetyl-[acp] + NADPH + H+ (R04533, EC 1.1.1.100). Catalysed by 3-oxoacyl-[acyl-carrier protein] reductase: IM660_15770, IM660_16765.
- Butyryl-[acp] + Malonyl-[acyl-carrier protein] => 3-Oxohexanoyl-[acp]. Butyryl-[acp] + Malonyl-[acyl-carrier protein] <=> 3-Oxohexanoyl-[acp] + CO2 + Acyl-carrier protein (R04952, EC 2.3.1.179). Catalysed by 3-oxoacyl-[acyl-carrier-protein] synthase II: IM660_10800.
- 3-Oxohexanoyl-[acp] <=> (3R)-3-Hydroxyhexanoyl-[acyl-carrier protein]. (3R)-3-Hydroxyhexanoyl-[acyl-carrier protein] + NADP+ <=> 3-Oxohexanoyl-[acp] + NADPH + H+ (R04953, EC 1.1.1.100). Catalysed by 3-oxoacyl-[acyl-carrier protein] reductase: IM660_15770, IM660_16765.
- Hexanoyl-[acp] + Malonyl-[acyl-carrier protein] => 3-Oxooctanoyl-[acp]. Hexanoyl-[acp] + Malonyl-[acyl-carrier protein] <=> 3-Oxooctanoyl-[acp] + CO2 + Acyl-carrier protein (R04957, EC 2.3.1.179). Catalysed by 3-oxoacyl-[acyl-carrier-protein] synthase II: IM660_10800.
- 3-Oxooctanoyl-[acp] <=> (3R)-3-Hydroxyoctanoyl-[acyl-carrier protein]. (3R)-3-Hydroxyoctanoyl-[acyl-carrier protein] + NADP+ <=> 3-Oxooctanoyl-[acp] + NADPH + H+ (R04536, EC 1.1.1.100). Catalysed by 3-oxoacyl-[acyl-carrier protein] reductase: IM660_15770, IM660_16765.
- Octanoyl-[acp] + Malonyl-[acyl-carrier protein] => 3-Oxodecanoyl-[acp]. Octanoyl-[acp] + Malonyl-[acyl-carrier protein] <=> 3-Oxodecanoyl-[acp] + CO2 + Acyl-carrier protein (R04960, EC 2.3.1.179). Catalysed by 3-oxoacyl-[acyl-carrier-protein] synthase II: IM660_10800.
- 3-Oxodecanoyl-[acp] <=> (3R)-3-Hydroxydecanoyl-[acyl-carrier protein]. (3R)-3-Hydroxydecanoyl-[acyl-carrier protein] + NADP+ <=> 3-Oxodecanoyl-[acp] + NADPH (R04534, EC 1.1.1.100). Catalysed by 3-oxoacyl-[acyl-carrier protein] reductase: IM660_15770, IM660_16765.
- Decanoyl-[acp] + Malonyl-[acyl-carrier protein] => 3-Oxododecanoyl-[acp]. Decanoyl-[acp] + Malonyl-[acyl-carrier protein] <=> 3-Oxododecanoyl-[acp] + CO2 + Acyl-carrier protein (R04963, EC 2.3.1.179). Catalysed by 3-oxoacyl-[acyl-carrier-protein] synthase II: IM660_10800.
- 3-Oxododecanoyl-[acp] <=> (3R)-3-Hydroxydodecanoyl-[acyl-carrier protein]. (3R)-3-Hydroxydodecanoyl-[acyl-carrier protein] + NADP+ <=> 3-Oxododecanoyl-[acp] + NADPH + H+ (R04964, EC 1.1.1.100). Catalysed by 3-oxoacyl-[acyl-carrier protein] reductase: IM660_15770, IM660_16765.
- Dodecanoyl-[acyl-carrier protein] + Malonyl-[acyl-carrier protein] => 3-Oxotetradecanoyl-[acp]. Dodecanoyl-[acyl-carrier protein] + Malonyl-[acyl-carrier protein] <=> 3-Oxotetradecanoyl-[acp] + CO2 + Acyl-carrier protein (R04726, EC 2.3.1.179). Catalysed by 3-oxoacyl-[acyl-carrier-protein] synthase II: IM660_10800.
- 3-Oxotetradecanoyl-[acp] <=> (3R)-3-Hydroxytetradecanoyl-[acyl-carrier protein]. (3R)-3-Hydroxytetradecanoyl-[acyl-carrier protein] + NADP+ <=> 3-Oxotetradecanoyl-[acp] + NADPH + H+ (R04566, EC 1.1.1.100). Catalysed by 3-oxoacyl-[acyl-carrier protein] reductase: IM660_15770, IM660_16765.
- Tetradecanoyl-[acp] + Malonyl-[acyl-carrier protein] => 3-Oxohexadecanoyl-[acp]. Tetradecanoyl-[acp] + Malonyl-[acyl-carrier protein] <=> 3-Oxohexadecanoyl-[acp] + CO2 + Acyl-carrier protein (R04968, EC 2.3.1.179). Catalysed by 3-oxoacyl-[acyl-carrier-protein] synthase II: IM660_10800.
- 3-Oxohexadecanoyl-[acp] <=> (3R)-3-Hydroxypalmitoyl-[acyl-carrier protein]. (3R)-3-Hydroxypalmitoyl-[acyl-carrier protein] + NADP+ <=> 3-Oxohexadecanoyl-[acp] + NADPH + H+ (R04543, EC 1.1.1.100). Catalysed by 3-oxoacyl-[acyl-carrier protein] reductase: IM660_15770, IM660_16765.
- Hexadecanoic acid => Palmitoyl-CoA. ATP + Hexadecanoic acid + CoA <=> AMP + Palmitoyl-CoA + Diphosphate (R01280, EC 6.2.1.3). Catalysed by long-chain-fatty-acid---CoA ligase: IM660_10445.
- Acyl-[acyl-carrier protein] + Malonyl-[acyl-carrier protein] => 3-Oxoacyl-[acyl-carrier protein]. Acyl-[acyl-carrier protein] + Malonyl-[acyl-carrier protein] <=> 3-Oxoacyl-[acyl-carrier protein] + CO2 + Acyl-carrier protein (R02768, EC 2.3.1.179). Catalysed by 3-oxoacyl-[acyl-carrier-protein] synthase II: IM660_10800.
- 3-Oxoacyl-[acyl-carrier protein] <=> (3R)-3-Hydroxyacyl-[acyl-carrier protein]. (3R)-3-Hydroxyacyl-[acyl-carrier protein] + NADP+ <=> 3-Oxoacyl-[acyl-carrier protein] + NADPH + H+ (R02767, EC 1.1.1.100). Catalysed by 3-oxoacyl-[acyl-carrier protein] reductase: IM660_15770, IM660_16765.
- Hexadecanoyl-[acp] + Malonyl-[acyl-carrier protein] => 3-Oxostearoyl-[acp]. Hexadecanoyl-[acp] + Malonyl-[acyl-carrier protein] <=> 3-Oxostearoyl-[acp] + Acyl-carrier protein + CO2 (R07762, EC 2.3.1.179). Catalysed by 3-oxoacyl-[acyl-carrier-protein] synthase II: IM660_10800.
- 3-Oxostearoyl-[acp] <=> (3R)-3-Hydroxyoctadecanoyl-[acyl-carrier protein]. 3-Oxostearoyl-[acp] + NADPH + H+ <=> (3R)-3-Hydroxyoctadecanoyl-[acyl-carrier protein] + NADP+ (R07763, EC 1.1.1.100). Catalysed by 3-oxoacyl-[acyl-carrier protein] reductase: IM660_15770, IM660_16765.
- Long-chain fatty acid => Long-chain acyl-CoA. ATP + Long-chain fatty acid + CoA <=> AMP + Diphosphate + Long-chain acyl-CoA (R00390, EC 6.2.1.3). Catalysed by long-chain-fatty-acid---CoA ligase: IM660_10445.

Compounds on the reference map, across all species:
Acetyl-CoA; Malonyl-CoA; Palmitoyl-CoA; Acyl-[acyl-carrier protein]; Acyl-carrier protein; Hexadecanoic acid; Malonate; Long-chain fatty acid; 3-Oxoacyl-[acyl-carrier protein]; trans-2,3-Dehydroacyl-[acyl-carrier protein]; (9Z)-Octadecenoic acid; Oleoyl-[acyl-carrier protein]; Malonyl-[acyl-carrier protein]; (3R)-3-Hydroxyacyl-[acyl-carrier protein]; Octadecanoic acid; Decanoic acid; Dodecanoic acid; Long-chain acyl-CoA; Acetyl-[acyl-carrier protein]; Octadecanoyl-[acyl-carrier protein]; cis-Dec-3-enoyl-[acp]; But-2-enoyl-[acyl-carrier protein]; (3R)-3-Hydroxybutanoyl-[acyl-carrier protein]; (3R)-3-Hydroxydecanoyl-[acyl-carrier protein]; (3R)-3-Hydroxyoctanoyl-[acyl-carrier protein]; (3R)-3-Hydroxypalmitoyl-[acyl-carrier protein]; (3R)-3-Hydroxytetradecanoyl-[acyl-carrier protein]; Dodecanoyl-[acyl-carrier protein]; Acetoacetyl-[acp]; Butyryl-[acp]; 3-Oxohexanoyl-[acp]; (3R)-3-Hydroxyhexanoyl-[acyl-carrier protein]; trans-Hex-2-enoyl-[acp]; Hexanoyl-[acp]; 3-Oxooctanoyl-[acp]; trans-Oct-2-enoyl-[acp]; Octanoyl-[acp]; 3-Oxodecanoyl-[acp]; trans-Dec-2-enoyl-[acp]; Decanoyl-[acp]; 3-Oxododecanoyl-[acp]; (3R)-3-Hydroxydodecanoyl-[acyl-carrier protein]; trans-Dodec-2-enoyl-[acp]; 3-Oxotetradecanoyl-[acp]; trans-Tetradec-2-enoyl-[acp]; Tetradecanoyl-[acp]; 3-Oxohexadecanoyl-[acp]; trans-Hexadec-2-enoyl-[acp]; Hexadecanoyl-[acp]; Octanoic acid; Tetradecanoic acid; (9Z)-Hexadecenoic acid; 3-Oxostearoyl-[acp]; (3R)-3-Hydroxyoctadecanoyl-[acyl-carrier protein]; (2E)-Octadecenoyl-[acp]; Hexadecenoyl-[acyl-carrier protein]; Long-chain acyl-[acyl-carrier protein]; n-7 Unsaturated acyl-[acyl-carrier protein]

Modules complete in this genome:
- beta-Oxidation, acyl-CoA synthesis (M00086)

Related pathways:
- Citrate cycle (TCA cycle); Fatty acid degradation; beta-Alanine metabolism; Glycerolipid metabolism; Glycerophospholipid metabolism; Pyruvate metabolism; Lipoic acid metabolism
